Organism: Azospirillum doebereinerae. Proteins placed by automatic annotation (unreviewed entries).

Sub-pathway: isopentenyl diphosphate from 1-deoxy-D-xylulose 5-phosphate
Step 1 of 6: 1-deoxy-D-xylulose-5-phosphate reductoisomerase (EC 1.1.1.267). Genes: dxr (EJ913_20160, A0A433J506)
  2-C-methyl-D-erythritol 4-phosphate + NADP(+) = 1-deoxy-D-xylulose 5-phosphate + NADPH + H(+) [RHEA:13717]
Step 3 of 6: 4-(cytidine 5'-diphospho)-2-C-methyl-D-erythritol kinase (EC 2.7.1.148). Genes: ispE (EJ913_15250, A0A433J7R8)
  4-CDP-2-C-methyl-D-erythritol + ATP = 4-CDP-2-C-methyl-D-erythritol 2-phosphate + ADP + H(+) [RHEA:18437]
Step 4 of 6: 2-C-methyl-D-erythritol 2,4-cyclodiphosphate synthase (EC 4.6.1.12); 2-C-methyl-D-erythritol 4-phosphate cytidylyltransferase (EC 2.7.7.60). Genes: ispDF (EJ913_09675, A0A3S0WVV5)
  4-CDP-2-C-methyl-D-erythritol 2-phosphate = 2-C-methyl-D-erythritol 2,4-cyclic diphosphate + CMP [RHEA:23864]
  2-C-methyl-D-erythritol 4-phosphate + CTP + H(+) = 4-CDP-2-C-methyl-D-erythritol + diphosphate [RHEA:13429]
Step 5 of 6: (E)-4-hydroxy-3-methylbut-2-enyl-diphosphate synthase (flavodoxin) (EC 1.17.7.3). Genes: ispG (EJ913_24875, A0A3S0VF41)
  (2E)-4-hydroxy-3-methylbut-2-enyl diphosphate + oxidized [flavodoxin] + H2O + 2 H(+) = 2-C-methyl-D-erythritol 2,4-cyclic diphosphate + reduced [flavodoxin] [RHEA:43604]
Step 6 of 6: 4-hydroxy-3-methylbut-2-enyl diphosphate reductase (EC 1.17.7.4). Genes: ispH (EJ913_01390, A0A433JG45)
  isopentenyl diphosphate + 2 oxidized [2Fe-2S]-[ferredoxin] + H2O = (2E)-4-hydroxy-3-methylbut-2-enyl diphosphate + 2 reduced [2Fe-2S]-[ferredoxin] + 2 H(+) [RHEA:24488]
  dimethylallyl diphosphate + 2 oxidized [2Fe-2S]-[ferredoxin] + H2O = (2E)-4-hydroxy-3-methylbut-2-enyl diphosphate + 2 reduced [2Fe-2S]-[ferredoxin] + 2 H(+) [RHEA:24825]

Pathway: isopentenyl diphosphate biosynthesis via DXP pathway (isoprenoid biosynthesis) in Azospirillum doebereinerae.
